Organism: Salicibibacter cibarius. Proteins placed by automatic annotation (unreviewed entries).

Sub-pathway: NH(3) and pyruvate from L-alanine
Step 1 of 1: alanine dehydrogenase (EC 1.4.1.1). Genes: ald (HUG15_09475, A0A7T6Z2U7), ald (HUG15_18115, A0A7T6Z5R2)
  L-alanine + NAD(+) + H2O = pyruvate + NH4(+) + NADH + H(+) [RHEA:18405]

Pathway: L-alanine degradation via dehydrogenase pathway (amino-acid degradation) in Salicibibacter cibarius.
